Organism: Zea mays
Source: MapMan bin assignment (MapMan store resource 537)

Genes assigned to this bin (3):
- LOC100281261 (uncharacterized LOC100281261)
- LOC100284691 (uncharacterized LOC100284691)
- LOC100382351 (DNA binding)

MapMan bin: RNA biosynthesis > RNA polymerase III-dependent transcription > TFIIIe transcription factor complex > component NRPC16/RPC34
Identifier: 15.4.5.2
Parent bin: RNA biosynthesis > RNA polymerase III-dependent transcription > TFIIIe transcription factor complex
